Pentose phosphate pathway in Photobacterium profundum SS9

Genome GCF_000196255.1 (Gammaproteobacteria); 8 of 8 orthologous groups present.

- Zwf, Glucose-6-phosphate dehydrogenase (COG0364; EC 1.1.1.49): PBPR_RS07350 (WP_011218176.1, 499 aa)
- Pgl, 6-phosphogluconolactonase (COG0363; EC 3.1.1.31): PBPR_RS05235 (WP_011217776.1, 266 aa), PBPR_RS07355 (WP_011218177.1, 238 aa), PBPR_RS20160 (WP_011220444.1, 266 aa)
- Gnd, 6-phosphogluconate dehydrogenase (COG0362; EC 1.1.1.44): PBPR_RS07360 (WP_041394075.1, 482 aa)
- Rpe, Ribulose-5-phosphate 3-epimerase (COG0036; EC 5.1.3.1): PBPR_RS01455 (WP_041393841.1, 224 aa)
- RpiA, Ribose 5-phosphate isomerase A (COG0120; EC 5.3.1.6): PBPR_RS15885 (WP_011219692.1, 219 aa)
- RpiB, Ribose 5-phosphate isomerase B (COG0698; EC 5.3.1.6): PBPR_RS27170 (WP_041395422.1, 211 aa)
- TktA, Transketolase (COG0021; EC 2.2.1.1): PBPR_RS15935 (WP_011219703.1, 670 aa), PBPR_RS18620 (WP_041394857.1, 669 aa)
- TalB, Transaldolase (COG0176; EC 2.2.1.2): PBPR_RS18625 (WP_011220162.1, 316 aa)
